M Phase

Organism: Danio rerio
Source: Reactome R-DRE-68886; GO: mitotic M phase (GO:0000087)

Inferred computationally, by protein orthology, from the curated human pathway; names of forms and residue numbers follow that pathway's proteins.

Part of: Cell Cycle, Mitotic
Sub-pathways:
- Mitotic Prophase (followed by: Mitotic Prometaphase)
- Mitotic Prometaphase (followed by: Mitotic Metaphase and Anaphase)
- Mitotic Metaphase and Anaphase (followed by: cell division)
- cell division

Members (sub-pathways included) (285): A0A0N4SUD2, A0A0R4I9S3, A0A0R4IE41, A0A2R8QND7, A0A8M1Q1L6, A8E7N8, E7F2T0, E7F2X0, E7FCV0, E7FCY1, E7FE07, F1QAL1, F1QBQ4, R4GE15, U3JAH9, X1WBK2, X1WH54, aaas, adrm1, ahctf1, alms1, anapc1, anapc10, anapc11, anapc15, anapc2, anapc7, ankle2, arpp19b, aurkb, b9d2, banf1, blzf1, bub1, bub1ba, cc2d1b, ccnb1, ccnb2, cdc16, cdc20, cdc23, cdc26, cdc27, cdca5, cdca8, cdk1, cenpe, cenpf, cenph, cenpi, cenpl, cenpm, cenpn, cenpo, cenpp, cenps, cep131, cep135, cep20, cep290, cep41, cep43, cep57, cep63, cep72, cep76, cep78, cetn2, cetn4, chmp2a, chmp2ba, chmp3, chmp4ba, chmp4bb, chmp6b, chmp7, clasp2, cnep1r1, csnk1db, csnk1e, csnk2a2b, csnk2b, ctdnep1a, dctn2, dctn3, dsn1, dync1i2a, dync1li1, dync1li2, dynll2b, ensab, ercc6l, fbxo5, firrm, golga2, gorasp2, h2af1al, h2ax, h2ax1, h2az2a, h2az2b, haus1, haus2, haus3, haus5, haus6, hdac8, hist1h2a10, hist1h2a3, hist1h2a4, hist1h2a6, hist2h2l, hist2h3ca1, hsp90aa1.2, ist1, kif18a, kif20a, kif2c, kmt5aa, kpnb1, lbr, lmna, lmnb1, mad1l1, mad2l1, mapk1, mapk3, mapre1a, mastl, mis12, mzt1, mzt2b, ncapd2, ncapd3, ncapg, ncapg2, ncaph, ncaph2, ndc1, ndc80, nde1, ndel1b, nek2, nme7, nsl1, nudc, nuf2, nup107, nup133, nup153, nup155, nup160, nup188, nup210, nup35, nup37, nup42, nup43, nup50, nup62l, nup85, nup88, nup93, nup98, odf2a, pafah1b1a, pds5a, pds5b, phf8, plk1, plk4, pmf1, ppp1cc, ppp2caa, ppp2cb, ppp2r1ba, ppp2r1bb, ppp2r2ab, ppp2r5b, ppp2r5cb, ppp2r5d, ppp2r5eb, prkacab, prkcaa, prkcbb, psma1, psma2a, psma2b, psma3, psma4, psma5, psma6a, psmb1, psmb13a, psmb2, psmb3, psmb5, psmb6, psmc1a, psmc2, psmc3, psmc4, psmc5, psmc6, psmd1, psmd11b, psmd12, psmd13, psmd14, psmd3, psmd6, psmd7, psmd8, pttg1, rab1ba, rab2a, rad21b, rae1, ran, rangap1a, rb1, rcc1, rcc2, rps27.2, rps27a, sdccag8, sec13, seh1l, sfi1, sgo1, sgo2, si:ch1073-153i20.5, si:ch1073-159d7.11, si:ch1073-159d7.2, si:ch211-113a14.25, si:ch211-161h7.4, si:dkey-23a13.22, si:dkey-261m9.19, si:dkey-261m9.6, sirt2, ska1, ska2, smc1a, smc2, smc3, spast, spc24, spc25, spdl1, ssna1, stag1a, stag2b, sumo1, taok1b, tprb, tuba1a, tuba8l2, tubb4ba, tubb4bb, tubb5, tubg1, tubgcp2, tubgcp3, tubgcp4, uba52, ubc, ube2d1b, ube2e2, ube2ib, ube2s, vps4a, vrk1, vrk2, wapla, xpo1b, ywhae1, ywhag1, ywhag2, zgc:171927, zgc:173585, zgc:173587, zgc:194989, zgc:65894, zw10, zwilch